AGORA2 Cutibacterium acnes PA 12 1 L1: Phenylalanine metabolism
Organism: Cutibacterium acnes PA 12 1 L1
11 reactions and 10 genes.

reaction | equation | compartment | EC | gene rule | PMID
3-deoxy-D-arabino-heptulosonate 7-phosphate synthetase | D-Erythrose 4-phosphate + Water + Phosphoenolpyruvate => 2-Dehydro-3-deoxy-D-arabino-heptonate 7-phosphate + hydrogenphosphate | cytosol | 4.1.2.15 | unknown gene and Cutibacterium_acnes_PA_12_1_L1__.RAST.CDS.773 and unknown gene | -
3-dehydroquinate synthase | 2-Dehydro-3-deoxy-D-arabino-heptonate 7-phosphate => 3-Dehydroquinate + hydrogenphosphate | cytosol | 4.2.3.4 | Cutibacterium_acnes_PA_12_1_L1__.RAST.CDS.1227 | -
3-dehydroquinate dehydratase, irreversible | 3-Dehydroquinate => 3-Dehydroshikimate + Water | cytosol | 4.2.1.10 | Cutibacterium_acnes_PA_12_1_L1__.RAST.CDS.1731 | -
shikimate dehydrogenase | 3-Dehydroshikimate + proton + Nicotinamide adenine dinucleotide phosphate - reduced <=> Nicotinamide adenine dinucleotide phosphate + Shikimate | cytosol | 1.1.1.25 | Cutibacterium_acnes_PA_12_1_L1__.RAST.CDS.1224 | -
shikimate kinase | ATP + Shikimate => ADP + proton + Shikimate 5-phosphate | cytosol | 2.7.1.71 | Cutibacterium_acnes_PA_12_1_L1__.RAST.CDS.1226 | -
3-phosphoshikimate 1-carboxyvinyltransferase | Phosphoenolpyruvate + Shikimate 5-phosphate <=> 5-O-(1-Carboxyvinyl)-3-phosphoshikimate + hydrogenphosphate | cytosol | 2.5.1.19 | Cutibacterium_acnes_PA_12_1_L1__.RAST.CDS.1312 | -
chorismate synthase | 5-O-(1-Carboxyvinyl)-3-phosphoshikimate => chorismate + hydrogenphosphate | cytosol | 4.2.3.5 | Cutibacterium_acnes_PA_12_1_L1__.RAST.CDS.1225 | -
chorismate mutase | chorismate => Prephenate | cytosol | 5.4.99.5 | - | -
L-arogenate:2-oxoglutarate aminotransferase | L-Arogenate + Oxaloacetate <=> L-aspartate + Prephenate | cytosol | 2.6.1.57 | Cutibacterium_acnes_PA_12_1_L1__.RAST.CDS.38 | -
prephenate dehydratase | proton + Prephenate => Carbon dioxide + Water + keto-phenylpyruvate | cytosol | 4.2.1.51 | Cutibacterium_acnes_PA_12_1_L1__.RAST.CDS.2278 | -
Phenylalanine Transaminase | 2-Oxoglutarate + L-phenylalanine <=> L-glutamate + keto-phenylpyruvate | cytosol | 2.6.1.1, 2.6.1.42, 2.6.1.5, 2.6.1.57, 2.6.1.58, 2.6.1.9 | Cutibacterium_acnes_PA_12_1_L1__.RAST.CDS.38 and Cutibacterium_acnes_PA_12_1_L1__.RAST.CDS.1196 | -